One subsystem of EMBL GEMs Streptococcus himalayensis HTS2, a genome-scale metabolic model of Streptococcus himalayensis HTS2: 11 reactions and 9 genes.
The model file names no subsystems; reactions are grouped by the subsystem or pathway that their identifiers have in BiGG, VMH, KEGG or MetaCyc, so a group may be only a fragment of its pathway.

- Agmatine + H2O => Putrescine + Urea in the cytosol. Agmatinase (EC 3.5.3.11), encoded by WP_068990242.1.
- 2 ATP + L-Glutamine + H2O + Bicarbonate => 2 ADP + Carbamoyl phosphate + L-Glutamate + 2 H+ + Phosphate in the cytosol. Carbamoyl-phosphate synthase (glutamine-hydrolysing) (EC 6.3.5.5), encoded by WP_068992500.1 and WP_068992503.1.
- Carbamoyl phosphate + Ornithine <=> L-Citrulline + H+ + Phosphate in the cytosol. Ornithine carbamoyltransferase (EC 2.1.3.3), encoded by WP_068989754.1 or WP_068990631.1.
- ATP + L-Glutamate => ADP + L-Glutamate 5-phosphate in the cytosol. Glutamate 5-kinase (EC 2.7.2.11), encoded by WP_068992478.1.
- L-Glutamate 5-phosphate + H+ + NADPH => L-Glutamate 5-semialdehyde + NADP+ + Phosphate in the cytosol. Glutamate-5-semialdehyde dehydrogenase (EC 1.2.1.41), encoded by WP_068992481.1.
- L-Glutamate 5-semialdehyde => 1-Pyrroline-5-carboxylate + H+ + H2O in the cytosol. L-glutamate 5-semialdehyde dehydratase (spontaneous), spontaneous (no gene).
- 1-Pyrroline-5-carboxylate + 2 H+ + NADPH => NADP+ + L-Proline in the cytosol. Pyrroline-5-carboxylate reductase (EC 1.5.1.2), encoded by WP_068992484.1.
- 1-Pyrroline-5-carboxylate + 2 H+ + NADH => NAD+ + L-Proline in the cytosol. Pyrroline-5-carboxylate reductase(nadh) (EC 1.5.99.8), encoded by WP_068992484.1.
- 2-Oxoglutarate + Ornithine => L-Glutamate + L-Glutamate 5-semialdehyde in the cytosol. Ornithine transaminase (EC 2.6.1.13), no gene assigned.
- H2O + NAD+ + Succinic semialdehyde => 2 H+ + NADH + Succinate in the cytosol. Succinate-semialdehyde dehydrogenase (NAD) (EC 1.2.1.24), encoded by WP_068991593.1.
- H2O + NADP+ + Succinic semialdehyde => 2 H+ + NADPH + Succinate in the cytosol. Succinate-semialdehyde dehydrogenase (NADP) (EC 1.2.1.79), encoded by WP_068991593.1.

Genes: WP_068990242.1, WP_068992500.1, WP_068992503.1, WP_068992481.1, WP_068992478.1, WP_068989754.1, WP_068990631.1, WP_068992484.1, WP_068991593.1

Subsystem: Arginine and proline metabolism